# Chloroalkane and chloroalkene degradation - Paracoccus ferrooxidans
KEGG pathway pfeo00625
Organism: Paracoccus ferrooxidans (Prokaryotes > Bacteria > Alphaproteobacteria > Paracoccus)
Genes are placed on KEGG's reference pathway by orthology. The organism may not use every step.
Class: Metabolism > Xenobiotics biodegradation and metabolism

Reactions
* Formaldehyde => Formate. Formaldehyde + NAD+ + H2O <=> Formate + NADH + H+ (R00604, EC 1.2.1.46). Catalysed by glutathione-independent formaldehyde dehydrogenase: fdhA (E3U26_16150).
* Chloroacetaldehyde => Chloroacetic acid. Chloroacetaldehyde + NAD+ + H2O <=> Chloroacetic acid + NADH + H+ (R05286, EC 1.2.1.3). Catalysed by aldehyde dehydrogenase (NAD+): E3U26_01460, E3U26_07750, E3U26_08690, E3U26_19110, E3U26_19400, E3U26_21440.
* 2-Chloroethanol => Chloroacetaldehyde. 2-Chloroethanol + 2 Ferricytochrome cL <=> Chloroacetaldehyde + 2 Ferrocytochrome cL + 2 H+ (R09128, EC 1.1.2.7). Catalysed by methanol dehydrogenase (cytochrome c) subunit 1: E3U26_14470; methanol dehydrogenase (cytochrome c) subunit 2: E3U26_14485.
* trans-3-Chloro-2-propene-1-ol => trans-3-Chloroallyl aldehyde. trans-3-Chloro-2-propene-1-ol + NAD+ <=> trans-3-Chloroallyl aldehyde + NADH + H+ (R05233, EC 1.1.1.1). Catalysed by S-(hydroxymethyl)glutathione dehydrogenase / alcohol dehydrogenase: E3U26_08210, E3U26_15915; alcohol dehydrogenase, propanol-preferring: adhP (E3U26_06290), E3U26_22365.
* trans-3-Chloroallyl aldehyde => trans-3-Chloroacrylic acid. trans-3-Chloroallyl aldehyde + H2O <=> trans-3-Chloroacrylic acid + 2 H+ (R05237, EC 1.2.1.3). Catalysed by aldehyde dehydrogenase (NAD+): E3U26_01460, E3U26_07750, E3U26_08690, E3U26_19110, E3U26_19400, E3U26_21440.
* cis-3-Chloro-2-propene-1-ol => cis-3-Chloroallyl aldehyde. cis-3-Chloro-2-propene-1-ol + NAD+ <=> cis-3-Chloroallyl aldehyde + NADH + H+ (R05234, EC 1.1.1.1). Catalysed by S-(hydroxymethyl)glutathione dehydrogenase / alcohol dehydrogenase: E3U26_08210, E3U26_15915; alcohol dehydrogenase, propanol-preferring: adhP, E3U26_22365.
* cis-3-Chloroallyl aldehyde => cis-3-Chloroacrylic acid. cis-3-Chloroallyl aldehyde + H2O <=> cis-3-Chloroacrylic acid + 2 H+ (R05238, EC 1.2.1.3). Catalysed by aldehyde dehydrogenase (NAD+): E3U26_01460, E3U26_07750, E3U26_08690, E3U26_19110, E3U26_19400, E3U26_21440.
